# Tdp1
Organism: Mus musculus (translated from human by orthology)
Evidence: text mining, prediction, high-throughput screens or automatic expansion of pathway diagrams; not curated as such by hand
Identifier: B8JJC1

Text-mined or predicted regulation:
1. Transcription factors without a cited paper, each regulates transcription of Tdp1: Cebpa, Ctcf, Foxp1, Runx1, Spi1, Tfap2c [PAZAR, DoRothEA confidence D]; Ets1 [HOCOMOCO, PAZAR, DoRothEA confidence C]; Foxa1 [ENCODE-proximal, PAZAR, DoRothEA confidence D]; Foxj2, Gabpa, Sp4 [ReMap, DoRothEA confidence D]